Prephenate biosynthesis in Clostridium butyricum E4 str. BoNT E BL5262

Class: Metabolic intermediate biosynthesis. Proteins placed by automatic annotation (unreviewed entries).

Sub-pathway: prephenate from chorismate
Step 1 of 1: chorismate mutase (EC 5.4.99.5); prephenate dehydratase (EC 4.2.1.51). Genes: CLP_0145 (C4ILW7)
  chorismate = prephenate [RHEA:13897]
  prephenate + H(+) = 3-phenylpyruvate + CO2 + H2O [RHEA:21648]
